Oxidative phosphorylation - Cryptococcus decagattii
KEGG pathway cdec00190
Organism: Cryptococcus decagattii (Eukaryotes > Fungi > Basidiomycetes > Tremellomycetes)
Derived from the reference map by orthology, which does not show that the pathway is active here.
Class: Metabolism > Energy metabolism

## Reactions
  Succinate + Quinone => Fumarate + Hydroquinone. Quinone + Succinate <=> Hydroquinone + Fumarate (R02164, EC 1.3.5.1). Catalysed by succinate dehydrogenase (ubiquinone) flavoprotein subunit: IAS62_002425 (89989198); succinate dehydrogenase (ubiquinone) iron-sulfur subunit: IAS62_002916 (89989689); succinate dehydrogenase (ubiquinone) cytochrome b560 subunit: IAS62_003354 (89990127); succinate dehydrogenase (ubiquinone) membrane anchor subunit: IAS62_003130 (89989903).
  Ubiquinone + NADH + H+ => Ubiquinol + NAD+. Ubiquinone + NADH + H+ + 4 H+ <=> Ubiquinol + NAD+ + 4 H+ (R11945, EC 7.1.1.2). Catalysed by NADH dehydrogenase (ubiquinone) Fe-S protein 1: IAS62_003183 (89989956); NADH dehydrogenase (ubiquinone) Fe-S protein 2: IAS62_005482 (89992252); NADH dehydrogenase (ubiquinone) Fe-S protein 3: IAS62_004057 (89990829); NADH dehydrogenase (ubiquinone) Fe-S protein 7: IAS62_004445 (89991217); NADH dehydrogenase (ubiquinone) Fe-S protein 8: IAS62_000730 (89987506); NADH dehydrogenase (ubiquinone) flavoprotein 1: IAS62_000242 (89987018); NADH dehydrogenase (ubiquinone) flavoprotein 2: IAS62_001562 (89988337).
  Ubiquinone + Succinate <=> Ubiquinol + Fumarate (R13223, EC 1.3.5.1). Catalysed by succinate dehydrogenase (ubiquinone) flavoprotein subunit: IAS62_002425; succinate dehydrogenase (ubiquinone) iron-sulfur subunit: IAS62_002916.

## Other genes on the map
  IAS62_004493 (89991265): ubiquinol-cytochrome c reductase iron-sulfur subunit [K00411; EC 7.1.1.8]
  IAS62_003790 (89990562): ubiquinol-cytochrome c reductase cytochrome c1 subunit [K00413]
  IAS62_000592 (89987368): ubiquinol-cytochrome c reductase core subunit 2 [K00415]
  IAS62_004080 (89990852): ubiquinol-cytochrome c reductase subunit 6 [K00416]
  IAS62_001247 (89988022): ubiquinol-cytochrome c reductase subunit 8 [K00418]
  IAS62_005480 (89992250): ubiquinol-cytochrome c reductase subunit 9 [K00419]
  IAS62_000700 (89987476): ubiquinol-cytochrome c reductase subunit 10 [K00420]
  IAS62_004719 (89991491): inorganic pyrophosphatase [K01507; EC 3.6.1.1]
  IAS62_005411 (89992181): H+-transporting ATPase [K01535; EC 7.1.2.1]
  IAS62_006362 (89993130): H+-transporting ATPase [K01535; EC 7.1.2.1]
  IAS62_002854 (89989627): F-type H+-transporting ATP synthase subunit e [K01549]
  IAS62_001451 (89988226): F-type H+-transporting ATPase subunit b [K02127]
  IAS62_003956 (89990728): F-type H+-transporting ATPase subunit alpha [K02132]
  IAS62_003784 (89990556): F-type H+-transporting ATPase subunit beta [K02133; EC 7.1.2.2]
  IAS62_003084 (89989857): F-type H+-transporting ATPase subunit delta [K02134]
  IAS62_006518 (89993286): F-type H+-transporting ATPase subunit epsilon [K02135]
  IAS62_004660 (89991432): F-type H+-transporting ATPase subunit gamma [K02136]
  IAS62_000332 (89987108): F-type H+-transporting ATPase subunit O [K02137]
  IAS62_002218 (89988992): F-type H+-transporting ATPase subunit d [K02138]
  IAS62_001003 (89987778): F-type H+-transporting ATPase subunit f [K02139]
  IAS62_001149 (89987924): F-type H+-transporting ATPase subunit g [K02140]
  IAS62_000544 (89987320): F-type H+-transporting ATPase subunit h [K02141]
  IAS62_001718 (89988492): V-type H+-transporting ATPase subunit H [K02144]
  IAS62_004504 (89991276): V-type H+-transporting ATPase subunit A [K02145; EC 7.1.2.2]
  IAS62_001992 (89988766): V-type H+-transporting ATPase subunit d [K02146]
  IAS62_006085 (89992854): V-type H+-transporting ATPase subunit B [K02147]
  IAS62_001518 (89988293): V-type H+-transporting ATPase subunit C [K02148]
  IAS62_000894 (89987669): V-type H+-transporting ATPase subunit D [K02149]
  IAS62_001851 (89988625): V-type H+-transporting ATPase subunit E [K02150]
  IAS62_004019 (89990791): V-type H+-transporting ATPase subunit F [K02151]
  IAS62_003916 (89990688): V-type H+-transporting ATPase subunit G [K02152]
  IAS62_000608 (89987384): V-type H+-transporting ATPase subunit e [K02153]
  IAS62_000436 (89987212): V-type H+-transporting ATPase subunit a [K02154]
  IAS62_003444 (89990216): V-type H+-transporting ATPase 16kDa proteolipid subunit [K02155]
  IAS62_005058 (89991829): V-type H+-transporting ATPase 16kDa proteolipid subunit [K02155]
  IAS62_000622 (89987398): heme o synthase [K02257; EC 2.5.1.141]
  IAS62_002246 (89989020): cytochrome c oxidase assembly protein subunit 11 [K02258]
  IAS62_005935 (89992704): heme a synthase [K02259; EC 1.17.99.9]
  IAS62_005544 (89992314): cytochrome c oxidase assembly protein subunit 17 [K02260]
  IAS62_005052 (89991823): cytochrome c oxidase subunit 4 [K02263]
  IAS62_002111 (89988885): cytochrome c oxidase subunit 5a [K02264]
  IAS62_000638 (89987414): cytochrome c oxidase subunit 5b [K02265]
  IAS62_000982 (89987757): cytochrome c oxidase subunit 6a [K02266]
  IAS62_003862 (89990634): cytochrome c oxidase subunit 6b [K02267]
  IAS62_006355 (89993123): cytochrome c oxidase subunit 7c [K02272]
  IAS62_005324 (89992094): V-type H+-transporting ATPase 21kDa proteolipid subunit [K03661]
  IAS62_001643 (89988417): NADH:quinone reductase (non-electrogenic) [K03885; EC 1.6.5.9]
  IAS62_002633 (89989406): NADH:quinone reductase (non-electrogenic) [K03885; EC 1.6.5.9]
  IAS62_005817 (89992586): NADH dehydrogenase (ubiquinone) Fe-S protein 4 [K03937]
  IAS62_005374 (89992144): NADH dehydrogenase (ubiquinone) Fe-S protein 5 [K03938]
  IAS62_005863 (89992632): NADH dehydrogenase (ubiquinone) Fe-S protein 6 [K03939]
  IAS62_005674 (89992444): NADH dehydrogenase (ubiquinone) 1 alpha subcomplex subunit 2 [K03946]
  IAS62_003578 (89990350): NADH dehydrogenase (ubiquinone) 1 alpha subcomplex subunit 4 [K03948]
  IAS62_005771 (89992540): NADH dehydrogenase (ubiquinone) 1 alpha subcomplex subunit 5 [K03949]
  IAS62_001864 (89988638): NADH dehydrogenase (ubiquinone) 1 alpha subcomplex subunit 6 [K03950]
  IAS62_000576 (89987352): NADH dehydrogenase (ubiquinone) 1 alpha subcomplex subunit 8 [K03952]
  IAS62_000555 (89987331): NADH dehydrogenase (ubiquinone) 1 alpha subcomplex subunit 9 [K03953]
  IAS62_000208 (89986984): NADH dehydrogenase (ubiquinone) 1 alpha/beta subcomplex 1, acyl-carrier protein [K03955]
  IAS62_000234 (89987010): NADH dehydrogenase (ubiquinone) 1 alpha/beta subcomplex 1, acyl-carrier protein [K03955]
  IAS62_002526 (89989299): NADH dehydrogenase (ubiquinone) 1 beta subcomplex subunit 3 [K03959]
  IAS62_001083 (89987858): NADH dehydrogenase (ubiquinone) 1 beta subcomplex subunit 7 [K03963]
  IAS62_003398 (89990170): NADH dehydrogenase (ubiquinone) 1 beta subcomplex subunit 8 [K03964]
  IAS62_004576 (89991348): NADH dehydrogenase (ubiquinone) 1 beta subcomplex subunit 9 [K03965]
  IAS62_001715 (89988489): cytochrome c [K08738]
  IAS62_004336 (89991108): NADH dehydrogenase (ubiquinone) 1 alpha subcomplex subunit 12 [K11352]
  IAS62_006035 (89992804): NADH dehydrogenase (ubiquinone) 1 alpha subcomplex subunit 13 [K11353]

## Modules complete in this genome
  NADH dehydrogenase (ubiquinone) Fe-S protein/flavoprotein complex, mitochondria (M00143)
  Succinate dehydrogenase (ubiquinone) (M00148)
